MapMan bin: Protein biosynthesis > organelle machinery > mitochondrial ribosome > small ribosomal subunit proteome > component mtRPS9
Species: Trifolium pratense
Database: MapMan bin assignment (PLAZA 5.0)
Identifier: 17.7.1.2.7
Parent bin: Protein biosynthesis > organelle machinery > mitochondrial ribosome > small ribosomal subunit proteome

Genes assigned to this bin (1):
- TPR.G21017
